Organism: Rattus norvegicus (translated from human by orthology)

Regulation collected from pathway and interaction resources:
1. Pink1 (Serine/threonine-protein kinase PINK1, mitochondrial) activates [this gene product] [BioGRID, DIP, HINT, InnateDB, IntAct, KEGG, KEGG-MEDICUS, Lit-BM-17, PhosphoSite, REACH, RLIMS-P, SIGNOR, SPIKE, Sparser, Wang, iPTMnet; PMID 19966284, 20798600, 23319602, 24357652, 27528605, 32983119, 19167501, 19229105, 19358826, 19880420, 20966070, 22724072, 23933751, 25474007, 25591737, 26116755, 26162776, 27605430, 28945249, 33730565, 17052189, 23670163, 23256036, 23754282, 24647965, 24671417, 24962176, 25216678, 25375667, 26471730, 26631732, 33827825, 34166935, 20126261, 20398440, 22944659, 24184327, 24660806, 24751536, 24901221, 25088558, 25284222, 25365205, 25505445, 25548534, 25595529, 25611391, 25611507, 25697646, 25712550, 25847540, 25849928, 25999423, 26030730, 26254304, 26707701, 26739215, 27374431, 27453777, 27548222, 27554669, 27906179, 28323427, 28400800, 28445716, 28551804, 28626500, 28920079, 29103051, 29183391, 29337137, 29372317, 29422536, 29475881, 29616350, 29660402, 29689231, 29809156, 29883688, 29899409, 29950828, 29971063, 29991771, 30012094, 30063295, 30290272, 30404819, 30679426, 30796971, 30850585, 31025544, 31050206, 31783880, 31882005, 31934838, 31948106, 31963435, 32142685, 32152416, 32161906, 32227113, 32257551, 32269837, 32351391, 32444656, 32587855, 32751272, 32792864, 33063717, 33468256, 33513795, 33628363, 33800548, 20418918]
2. Ube2l3 activates [this gene product] [BioGRID, HINT, HPRD, KEGG, SIGNOR; PMID 10973942, 11590439, 14559152, 16096643, 16332688, 16339143, 16714300, 17553932, 19240029, 19946270, 20940148, 21209200, 21292769, 21376232, 21532592, 21694720, 22008525, 23307929, 23707686, 23727886, 23861750, 24328108, 24647965, 24784582, 25101677, 25375667, 25527291, 25583483, 26116755, 26254304, 26387737, 26746706, 26911690, 27096575, 27605430, 28276439, 28414322, 28689991, 28710279, 28945249, 29180628, 29643511, 29987020, 29995846, 30446597, 31432739, 32193420, 34642328, 35105670, 35491809, 11078524, 11278816]
3. Ubc activates [this gene product] [BioGRID, DIP, HINT, Lit-BM-17, SIGNOR; PMID 26260794, 27284007, 24856362, 26161729, 22724072, 23670163, 23861750, 24751536, 24784582, 25474007, 25847540, 25969509, 26116755, 26254304, 28319114, 28414322, 30446597, 34642328, 35491809, 35690145, 26162776]
4. Abl1 inhibits [this gene product] [HINT, PhosphoSite, REACH, SIGNOR, Sparser, iPTMnet; PMID 20823226, 21209200, 21639795, 22761618, 23348931, 28222786, 29103051, 29941042, 32169097, 33468256]
5. Cdk5 (Cyclin-dependent kinase 5) inhibits (majority of sources) or activates [this gene product] [PhosphoSite, REACH, SIGNOR, SPIKE, Sparser, Wang, iPTMnet, phosphoELM; PMID 17327227, 19399218, 24486837, 29899409, 33468256, 19050041]
6. A0A8I6GCP2 inhibits [this gene product] [PhosphoNetworks, PhosphoPoint, PhosphoSite, SPIKE, iPTMnet, phosphoELM; PMID 15557340, 26148234, 26387737, 19050041]
7. Uba52l1 activates [this gene product] [DIP, SIGNOR; PMID 24856362, 26161729, 24784582]
8. A6KSD2 inhibits [this gene product] [HINT, SIGNOR, Wang; PMID 15632191, 18541373]
9. Mtor inhibits [this gene product] [HINT, SIGNOR; PMID 35105670, 35191952]
10. Plk1 activates [this gene product] [PhosphoSite, REACH, SIGNOR, Sparser, iPTMnet; PMID 26387737, 26431023]
11. A6KQJ8 inhibits [this gene product] [HPRD, Wang; PMID 12692130]
12. Atxn2 activates [this gene product] [BioGRID, Wang; PMID 17097639]
13. Bag5 (BAG family molecular chaperone regulator 5) inhibits (majority of sources) or activates [this gene product] [SIGNOR, Wang; PMID 15603737]
14. Marchf5 inhibits [this gene product] [SIGNOR; PMID 33565245]
15. Stub1 (E3 ubiquitin-protein ligase CHIP) activates [this gene product] [SIGNOR; PMID 12150907]
16. Ulk1 activates [this gene product] [PhosphoSite, REACH, SIGNOR, Sparser; PMID 33827825]
17. Signalling regulators without a cited paper, each activates [this gene product]: A6HPZ0 [KEGG]
18. Signalling regulators without a cited paper, each acts on [this gene product]: Prkaa1 [PhosphoSite]
19. Tp53 (Cellular tumor antigen p53) induces transcription of [this gene product] [ExTRI, NTNU.Curated, PAZAR, DoRothEA confidence D; PMID 17936559, 21930938, 22383580, 23644658]
20. Jun (Transcription factor Jun) represses transcription of [this gene product] [ExTRI, NTNU.Curated; PMID 20638938, 21113145]
21. A0A0G2JSI8 regulates transcription of [this gene product] [HTRIdb; PMID 20610535]
22. A0A8I6AMA1 represses transcription of [this gene product] [ExTRI, NTNU.Curated; PMID 15078880]
23. A6HC66 regulates transcription of [this gene product] [HTRIdb; PMID 19828020]
24. A6KPY2 induces transcription of [this gene product] [TRRUST, DoRothEA confidence D; PMID 15963499]
25. Atf4 (Cyclic AMP-dependent transcription factor ATF-4) induces transcription of [this gene product] [ExTRI, KEGG, NTNU.Curated; PMID 21113145]
26. E2f4 regulates transcription of [this gene product] [HTRIdb; PMID 17531812]
27. Foxp3 regulates transcription of [this gene product] [HTRIdb; PMID 20554955]
28. Binding partners, no direction known: A0A8I5Y5L2 [HPRD, SPIKE; PMID 16169070]; A6HQV8 [HPRD, SPIKE; PMID 16169070]; A6IMH0 [HPRD, Lit-BM-17; PMID 11679592, 25241761]; A6KJS9 [HPRD, SPIKE; PMID 16169070]; Atf2 [KEGG]; Atxn3 [BioGRID, HINT, Lit-BM-17; PMID 24063750, 20940148, 22081612, 29530980]; Hexd [HPRD, SPIKE; PMID 16169070, 17145710]; Pafah1b2 [HPRD, SPIKE; PMID 16169070]; [this gene product] [BioGRID, HINT, HPRD, IntAct, Lit-BM-17; PMID 15557340, 17883392, 15603737, 16096643, 16339143, 16714300, 17553932, 19229105, 20940148, 21209200, 21532592, 21694720, 22008525, 22200450, 23727886, 23861750, 24328108, 24647965, 24784582, 24790097, 25375667, 25527291, 25969509, 26116755, 26254304, 27096575, 27312108, 28276439, 28414322, 28689991, 29180628, 29530980, 29987020, 29995846, 30404819, 30446597, 31432739, 32193420, 33730565, 34642328, 35491809, 12628165, 24244333, 26631732]; Psma7 [DOMINO, HPRD, Lit-BM-17, SPIKE; PMID 15987638, 23503661]; Rgs2 [HPRD, Lit-BM-17, SPIKE; PMID 16169070, 21900206]; Trip13 [HPRD, IntAct, SPIKE; PMID 16189514, 19060904, 24722188]; Ubb [DIP, HINT, HPRD, SPIKE; PMID 24856362, 26161729, 15105460, 28414322, 29995846, 30446597, 16189514]; Ube2g1 [HINT, HPRD, SPIKE; PMID 15603737, 16862145, 20940148, 33730565, 35191952, 11439185, 16189514]; Ube2l6 [BioGRID, HINT, HPRD, SPIKE; PMID 11078524, 21694720, 16189514]

Target: Prkn
Identifier: A0A8I6A5N7